MapMan bin: Clade-specific metabolism > Brassicaceae > glucosinolate biosynthesis > gamma-glutamyl peptidase
Species: Ananas comosus
Database: MapMan bin assignment (PLAZA 5.0)
Identifier: 30.1.1.7
Parent bin: Clade-specific metabolism > Brassicaceae > glucosinolate biosynthesis

Genes assigned to this bin (6):
- LOC109725832 (gamma-glutamyl peptidase 5-like)
- LOC109725139 (gamma-glutamyl peptidase 3-like)
- LOC109712892 (gamma-glutamyl peptidase 5-like)
- Aco026500
- Aco013199
- Aco017440
